MapMan bin: Protein modification > lipidation
Species: Prasinoderma coloniale
Database: MapMan bin assignment (PLAZA 5.0)
Identifier: 18.3
Parent bin: Protein modification
Child terms with annotated genes: Protein modification > lipidation > Cys-linked prenylation (3); Protein modification > lipidation > Cys-linked S-acylation (1); Protein modification > lipidation > glycophosphatidylinositol (GPI) anchor addition (7)

Protein modification > lipidation > Cys-linked prenylation (3):
- PRCOL_00002137
- PRCOL_00002257
- PRCOL_00003919

Protein modification > lipidation > Cys-linked S-acylation (1):
- PRCOL_00003543

Protein modification > lipidation > glycophosphatidylinositol (GPI) anchor addition (7):
PRCOL_00000052, PRCOL_00001899, PRCOL_00005762, PRCOL_00002453, PRCOL_00000120, PRCOL_00003451, PRCOL_00005536
